Pathway: Ubiquinone and other terpenoid-quinone biosynthesis - Cellulomonas gilvus
KEGG pathway cga00130
Organism: Cellulomonas gilvus (Prokaryotes > Bacteria > Actinomycetota > Cellulomonas)
Derived from the reference map by orthology, which does not show that the pathway is active here.
Only part of this genome's gene assignments is listed here.
Class: Metabolism > Metabolism of cofactors and vitamins

Menaquinone biosynthesis, chorismate (+ polyprenyl-PP) => menaquinol (module M00116, partly present):
1. Chorismate <=> Isochorismate (R01717, EC 5.4.4.2). Catalysed by menaquinone-specific isochorismate synthase: Celgi_0733.
2. Isochorismate => 2-Succinyl-5-enolpyruvyl-6-hydroxy-3-cyclohexene-1-carboxylate. Isochorismate + 2-Oxoglutarate <=> 2-Succinyl-5-enolpyruvyl-6-hydroxy-3-cyclohexene-1-carboxylate + CO2 (R08165, EC 2.2.1.9). Catalysed by 2-succinyl-5-enolpyruvyl-6-hydroxy-3-cyclohexene-1-carboxylate synthase: Celgi_0731.
3. 2-Succinyl-5-enolpyruvyl-6-hydroxy-3-cyclohexene-1-carboxylate => (1R,6R)-6-Hydroxy-2-succinylcyclohexa-2,4-diene-1-carboxylate. Reaction R08166.
4. (1R,6R)-6-Hydroxy-2-succinylcyclohexa-2,4-diene-1-carboxylate => 2-Succinylbenzoate. 2-Succinylbenzoate + H2O <=> (1R,6R)-6-Hydroxy-2-succinylcyclohexa-2,4-diene-1-carboxylate (R04031, EC 4.2.1.113). Catalysed by o-succinylbenzoate synthase: Celgi_0730.
5. 2-Succinylbenzoate => 2-Succinylbenzoyl-CoA. ATP + 2-Succinylbenzoate + CoA <=> AMP + Diphosphate + 2-Succinylbenzoyl-CoA (R04030, EC 6.2.1.26). Catalysed by o-succinylbenzoate---CoA ligase: Celgi_0726.
6. 2-Succinylbenzoyl-CoA <=> 1,4-Dihydroxy-2-naphthoyl-CoA. 2-Succinylbenzoyl-CoA <=> 1,4-Dihydroxy-2-naphthoyl-CoA + H2O (R07263, EC 4.1.3.36). Catalysed by naphthoate synthase: Celgi_0729.
7. 1,4-Dihydroxy-2-naphthoyl-CoA => 1,4-Dihydroxy-2-naphthoate. Reaction R07262.
8. 1,4-Dihydroxy-2-naphthoate + all-trans-Polyprenyl diphosphate => Demethylmenaquinol. all-trans-Polyprenyl diphosphate + 1,4-Dihydroxy-2-naphthoate <=> Demethylmenaquinol + Diphosphate + CO2 (R10757, EC 2.5.1.74). Catalysed by 1,4-dihydroxy-2-naphthoate polyprenyltransferase: Celgi_0725.
9. Demethylmenaquinol => Menaquinol. Demethylmenaquinol + S-Adenosyl-L-methionine <=> Menaquinol + S-Adenosyl-L-homocysteine (R09736, EC 2.1.1.163). Catalysed by demethylmenaquinone methyltransferase / 2-methoxy-6-polyprenyl-1,4-benzoquinol methylase: Celgi_0734.

Further reactions:
- 2-Methoxy-6-all-trans-polyprenyl-1,4-benzoquinol => 5-Methoxy-2-methyl-3-(all-trans-polyprenyl)benzene-1,4-diol. S-Adenosyl-L-methionine + 2-Methoxy-6-all-trans-polyprenyl-1,4-benzoquinol <=> S-Adenosyl-L-homocysteine + 5-Methoxy-2-methyl-3-(all-trans-polyprenyl)benzene-1,4-diol (R09737, EC 2.1.1.201). Catalysed by demethylmenaquinone methyltransferase / 2-methoxy-6-polyprenyl-1,4-benzoquinol methylase: Celgi_0734.
- Phylloquinone => Phylloquinol. Phylloquinone + NADH + H+ <=> Phylloquinol + NAD+ (R03816, EC 1.6.5.2). Catalysed by NAD(P)H dehydrogenase (quinone): Celgi_2569; NAD(P)H dehydrogenase (quinone): Celgi_2929, Celgi_2981.
- Menaquinone => Menaquinol. Menaquinone + H+ + NADH <=> Menaquinol + NAD+ (R02964, EC 1.6.5.2). Catalysed by NAD(P)H dehydrogenase (quinone): Celgi_2569; NAD(P)H dehydrogenase (quinone): Celgi_2929, Celgi_2981.
- 2-Polyprenyl-6-methoxy-1,4-benzoquinone + S-Adenosyl-L-methionine <=> 2-Polyprenyl-3-methyl-6-methoxy-1,4-benzoquinone + S-Adenosyl-L-homocysteine (R08774). Catalysed by demethylmenaquinone methyltransferase / 2-methoxy-6-polyprenyl-1,4-benzoquinol methylase: Celgi_0734.
